Regulon: Pbr021881.1 targets
Species: Pyrus bretschneideri
Database: PlantRegMap
Method: promoter scan with the factor's binding motif, no further support

Genes with the motif in their promoter (244):
Pbr000036.1, Pbr000049.1, Pbr000095.1, Pbr000118.1, Pbr000204.1, Pbr000224.1, Pbr000319.1, Pbr000448.1, Pbr000842.1, Pbr001299.1, Pbr001839.1, Pbr002014.1, Pbr002185.1, Pbr002852.1, Pbr003096.1, Pbr003097.1, Pbr003341.1, Pbr003355.1, Pbr003367.1, Pbr003772.1, Pbr003773.1, Pbr003849.1, Pbr004086.1, Pbr004334.1, Pbr004339.1,
Pbr004976.1, Pbr005153.1, Pbr005219.1, Pbr005315.1, Pbr005405.1, Pbr005440.1, Pbr005640.1, Pbr005884.1, Pbr006458.1, Pbr006463.1, Pbr006471.1, Pbr006509.1, Pbr006665.1, Pbr006933.1, Pbr007044.1, Pbr007129.1, Pbr007177.1, Pbr007452.1, Pbr007559.1, Pbr007592.1, Pbr008625.1, Pbr008635.1, Pbr008729.1, Pbr009541.1, Pbr009644.1,
Pbr009646.1, Pbr009957.1, Pbr010026.1, Pbr011213.1, Pbr011290.1, Pbr011902.1, Pbr011914.1, Pbr012001.1, Pbr012174.1, Pbr012539.1, Pbr012671.1, Pbr012785.1, Pbr013032.1, Pbr013079.1, Pbr013256.1, Pbr013729.1, Pbr013830.1, Pbr013835.1, Pbr013869.1, Pbr014300.1, Pbr014333.1, Pbr014353.1, Pbr014428.1, Pbr014603.1, Pbr014635.1,
Pbr014677.1, Pbr014950.1, Pbr014975.1, Pbr015084.1, Pbr015120.1, Pbr015142.1, Pbr015791.1, Pbr015962.1, Pbr015986.1, Pbr016185.1, Pbr016430.1, Pbr016497.1, Pbr016568.1, Pbr016778.2, Pbr017408.1, Pbr017424.1, Pbr017608.1, Pbr017974.1, Pbr017994.1, Pbr018028.1, Pbr018036.1, Pbr018488.1, Pbr018684.1, Pbr018749.1, Pbr018839.1,
Pbr018853.1, Pbr019173.1, Pbr019178.1, Pbr019183.1, Pbr019391.1, Pbr019529.1, Pbr019705.1, Pbr019807.1, Pbr020020.1, Pbr020250.1, Pbr020476.1, Pbr020680.1, Pbr020754.1, Pbr020755.1, Pbr020873.2, Pbr021230.1, Pbr021367.1, Pbr021434.1, Pbr021631.1, Pbr021773.1, Pbr022296.1, Pbr022370.3, Pbr022941.1, Pbr023123.1, Pbr023217.1,
Pbr023350.1, Pbr023407.1, Pbr023581.1, Pbr023787.1, Pbr023803.1, Pbr023970.1, Pbr024149.1, Pbr024150.1, Pbr024305.1, Pbr024366.2, Pbr024586.1, Pbr025033.1, Pbr025132.1, Pbr025312.1, Pbr025350.3, Pbr025362.1, Pbr025366.1, Pbr025418.1, Pbr025603.1, Pbr025801.1, Pbr025931.1, Pbr026249.1, Pbr026534.1, Pbr026703.1, Pbr027110.1,
Pbr027190.1, Pbr027206.1, Pbr027351.1, Pbr028035.1, Pbr028076.1, Pbr028260.1, Pbr028274.1, Pbr028315.1, Pbr028493.1, Pbr028925.1, Pbr029172.1, Pbr029344.1, Pbr029442.1, Pbr029504.1, Pbr029648.1, Pbr029768.1, Pbr029867.1, Pbr030377.1, Pbr030425.1, Pbr030466.1, Pbr030764.1, Pbr030819.1, Pbr030929.1, Pbr031052.1, Pbr031380.1,
Pbr031465.1, Pbr031876.1, Pbr032075.1, Pbr032458.1, Pbr032973.1, Pbr033209.2, Pbr033313.1, Pbr033352.1, Pbr033401.1, Pbr033647.1, Pbr033673.1, Pbr033887.2, Pbr033971.1, Pbr034751.1, Pbr035106.1, Pbr035273.1, Pbr035635.1, Pbr035638.1, Pbr035694.1, Pbr035733.1, Pbr035753.1, Pbr035774.1, Pbr035805.1, Pbr035938.1, Pbr036208.1,
Pbr036293.1, Pbr036726.1, Pbr036782.1, Pbr036836.1, Pbr037130.1, Pbr037695.1, Pbr037849.1, Pbr037894.1, Pbr038036.1, Pbr038059.1, Pbr038616.1, Pbr038773.1, Pbr038871.1, Pbr038922.1, Pbr039105.1, Pbr039137.1, Pbr039372.1, Pbr039616.1, Pbr039857.1, Pbr040054.1, Pbr040182.1, Pbr040518.1, Pbr040620.1, Pbr040773.1, Pbr040954.1,
Pbr041055.1, Pbr041172.1, Pbr041628.1, Pbr041797.1, Pbr041798.1, Pbr041809.1, Pbr041834.1, Pbr042117.1, Pbr042257.1, Pbr042269.1, Pbr042673.1, Pbr042681.1, Pbr042706.1, Pbr042746.1, Pbr042763.1, Pbr042801.1, Pbr042831.1, Pbr042834.1, Pbr042862.1
